Metabolic network seed_Seed272560_3 of Burkholderia pseudomallei (strain K96243): one group of reactions.

- porphobilinogen:(4-[2-carboxyethyl]-3-[carboxymethyl]pyrrol-2-yl)methyltransferase (hydrolysing) (rxn00060): 4 porphobilinogen + H2O => hydroxymethylbilane + 4 NH4(+) [cytoplasm]. Genes: peg.3125
- Phosphoenolpyruvate:3-phosphoshikimate 5-O-(1-carboxyvinyl)-transferase (rxn02476): 3-phosphoshikimate + phosphoenolpyruvate <=> 5-O-(1-carboxyvinyl)-3-phosphoshikimate + phosphate [cytoplasm]. Genes: (peg.2516 and peg.2517) or peg.4863
- O4-succinyl-L-homoserine:hydrogen sulfide S-(3-amino-3-carboxypropyl)transferase (rxn05957): L-homocysteine + succinate <=> hydrogen sulfide + O-succinyl-L-homoserine [cytoplasm]. Genes: peg.336 or peg.1739
- O-Succinyl-L-homoserine succinate-lyase (deaminating; 2-oxobutanoate-forming) (rxn00740): O-succinyl-L-homoserine + H2O => 2-oxobutanoate + H(+) + succinate + NH4(+) [cytoplasm]. Genes: peg.817
- R05611 (rxn12008): all-trans-heptaprenyl diphosphate + isopentenyl diphosphate => diphosphate + all-trans-octaprenyl diphosphate [cytoplasm]. Genes: peg.1812 or peg.5582
- O-Acetyl-L-homoserine succinate-lyase (adding cysteine) (rxn02302): D-cystathionine + H(+) + acetate <=> O-acetyl-L-homoserine + L-cysteine [cytoplasm]. Genes: peg.817
- 2-amino-4-hydroxy-6-hydroxymethyl-7,8-dihydropteridine:4-aminobenzoate 2-amino-4-hydroxydihydropteridine-6-methenyltransferase (rxn02200): 4-aminobenzoate + 6-hydroxymethyl-7,8-dihydropterin <=> 7,8-dihydropteroate + H2O [cytoplasm]. Genes: peg.3893
- geranylgeranyl-diphosphate:isopentenyl-diphosphate transtransferase (rxn05287): (2E,6E,10E)-geranylgeranyl diphosphate + isopentenyl diphosphate => diphosphate + (2E,6E,10E,14E)-geranylfarnesyl diphosphate [cytoplasm]. Genes: peg.1812 or peg.5582
- R05612 (rxn03891): all-trans-hexaprenyl diphosphate + isopentenyl diphosphate => diphosphate + all-trans-heptaprenyl diphosphate [cytoplasm]. Genes: peg.1812 or peg.5582
- R05613 (rxn03892): (2E,6E,10E,14E)-geranylfarnesyl diphosphate + isopentenyl diphosphate => diphosphate + all-trans-hexaprenyl diphosphate [cytoplasm]. Genes: peg.1812 or peg.5582
- R02508 (rxn01816): D-cystathionine + H(+) + succinate <=> L-cysteine + O-succinyl-L-homoserine [cytoplasm]. Genes: peg.817
- prephytoene diphosphate:geranylgeranyl-diphosphate geranylgeranyltransferase (rxn05031): prephytoene diphosphate => diphosphate + all-trans-phytoene + H(+) [cytoplasm]. Genes: peg.1612 or peg.3913
- 2-amino-4-hydroxy-6-hydroxymethyl-7,8-dihydropteridine-diphosphate:4-aminobenzoate 2-amino-4-hydroxydihydropteridine-6-methenyltransferase (rxn02201): 4-aminobenzoate + (7,8-dihydropterin-6-yl)methyl diphosphate => diphosphate + 7,8-dihydropteroate [cytoplasm]. Genes: peg.3893
- O-acetyl-L-homoserine:hydrogen sulfide S-(3-amino-3-carboxypropyl)transferase (rxn00952): hydrogen sulfide + O-acetyl-L-homoserine => L-homocysteine + acetate [cytoplasm]. Genes: peg.336 or peg.1739
- O3-acetyl-L-serine:thiosulfate 2-amino-2-carboxyethyltransferase (reducing, L-cysteine-forming) (rxn05733): thiosulfate + O-acetyl-L-serine + Thioredoxin <=> acetate + sulfite + trdox + L-cysteine [cytoplasm]. Genes: peg.4452 or peg.4732
- 2-methyl-4-amino-5-hydroxymethylpyrimidine-diphosphate:4-methyl-5-(2-phosphoethyl)-thiazole 2-methyl-4-aminopyridine-5-methenyltransferase (rxn02305): 4-amino-2-methyl-5-(diphosphooxymethyl)pyrimidine + H(+) + 4-methyl-5-(2-phosphooxyethyl)-thiazole <=> diphosphate + thiamine phosphate [cytoplasm]. Genes: peg.5278
- S-adenosylmethioninamine:putrescine 3-aminopropyltransferase (rxn01406): S-methyl-5'-thioadenosine + spermidine + H(+) <=> S-adenosyl 3-(methylsulfanyl)propylamine + putrescine [cytoplasm]. Genes: peg.5442
- (2E,6E)-farnesyl-diphosphate:isopentenyl-diphosphate cistransferase (adding 8 isopentenyl units) (rxn04308): (2Z,6E,10E)-geranylgeranyl diphosphate + 7 isopentenyl diphosphate => 7 diphosphate + di-trans,octa-cis-undecaprenyl diphosphate [cytoplasm]. Genes: peg.4474
- all-trans-octaprenyl-diphosphate:4-hydroxybenzoate 3-octaprenyltransferase (rxn03893): all-trans-octaprenyl diphosphate + 4-hydroxybenzoate => diphosphate + 4-hydroxy-3-(all-trans-octaprenyl)benzoate [cytoplasm]. Genes: peg.5059
- glycerone phosphate:iminosuccinate alkyltransferase (cyclizing) (rxn02988): Iminoaspartate + dihydroxyacetone phosphate => H(+) + quinolinate + phosphate + 2 H2O [cytoplasm]. Genes: peg.3273
- Heme O synthase, mitochondrial (rxn08707): diphosphate + Fe(II)-heme o <=> (2E,6E)-farnesyl diphosphate + heme b + 2 H(+) + H2O [cytoplasm]. Genes: peg.2468
- ATP:cob(I)alamin Co-beta-adenosyltransferase (rxn08194): adenosylcob(III)alamin + triphosphate <=> Cbl + ATP + H(+) [cytoplasm]. Genes: peg.4804 or peg.5640
- Geranylgeranyl-diphosphate:geranylgeranyl-diphosphate geranylgeranyltransferase (rxn01489): H(+) + 2 (2E,6E,10E)-geranylgeranyl diphosphate => diphosphate + prephytoene diphosphate [cytoplasm]. Genes: peg.1612 or peg.3913
- Phosphoenolpyruvate:UDP-N-acetyl-D-glucosamine 1-carboxyvinyl-transferase (rxn00461): UDP-N-acetyl-alpha-D-glucosamine + phosphoenolpyruvate <=> UDP-N-acetyl-3-O-(1-carboxyvinyl)-alpha-D-glucosamine + phosphate [cytoplasm]. Genes: peg.967 or peg.5276
- prephytoene diphosphate:geranylgeranyl-diphosphate geranylgeranyltransferase (rxn02945): prephytoene diphosphate => diphosphate + 15-cis-phytoene + H(+) [cytoplasm]. Genes: peg.1612 or peg.3913
- ATP:cob(I)yrinic acid-a,c-diamide Cobeta-adenosyltransferase (rxn03535): ATP + Cob(I)yrinate diamide + H(+) <=> adenosylcob(III)yrinate a,c-diamide + triphosphate [cytoplasm]. Genes: peg.4804 or peg.5640
- phosphoenolpyruvate:D-arabinose-5-phosphate C-(1-carboxyvinyl)transferase (phosphate-hydrolysing, 2-carboxy-2-oxoethyl-forming) (rxn02331): D-arabinose 5-phosphate + phosphoenolpyruvate + H2O => 3-deoxy-alpha-D-manno-2-octulosonate-8-phosphate + phosphate [cytoplasm]. Genes: peg.4574 or peg.5420
- trans,trans-Farnesyl-diphosphate:isopentenyl-diphosphate farnesyltranstransferase (rxn01486): (2E,6E)-farnesyl diphosphate + isopentenyl diphosphate => diphosphate + (2E,6E,10E)-geranylgeranyl diphosphate [cytoplasm]. Genes: peg.1812 or peg.5582
- ATP:L-methionine S-adenosyltransferase (rxn00126): ATP + L-methionine + H2O => diphosphate + S-adenosyl-L-methionine + phosphate [cytoplasm]. Genes: peg.3020
- ATP:cobinamide Cobeta-adenosyltransferase (rxn05029): adenosylcob(III)inamide + triphosphate <=> ATP + Cobinamide + H(+) [cytoplasm]. Genes: peg.4804 or peg.5640
- 5-amino-6-(D-ribitylamino)uracil butanedionetransferase (rxn03080): 6,7-dimethyl-8-(1-D-ribityl)lumazine + H(+) + phosphate + 2 H2O <=> 1-deoxy-L-glycero-tetrulose 4-phosphate + 4--1-D-Ribitylamino-5-aminouracil [cytoplasm]. Genes: peg.4213
- Geranyl-diphosphate:isopentenyl-diphosphate geranyltrans-transferase (rxn01466): (2E)-geranyl diphosphate + isopentenyl diphosphate => diphosphate + (2E,6E)-farnesyl diphosphate [cytoplasm]. Genes: peg.5582
- Farnesyl diphosphate:Isopentenyl diphosphate farnesyl cistransferase (rxn03843): (2E,6E)-farnesyl diphosphate + isopentenyl diphosphate => (2Z,6E,10E)-geranylgeranyl diphosphate + diphosphate [cytoplasm]. Genes: peg.4474
- 6,7-Dimethyl-8-(1-D-ribityl)lumazine:6,7-dimethyl-8-(1-D-ribityl)lumazine 2,3-butanediyltransferase (rxn00048): 2 6,7-dimethyl-8-(1-D-ribityl)lumazine + H(+) => 4--1-D-Ribitylamino-5-aminouracil + riboflavin [cytoplasm]. Genes: peg.4146
- O3-acetyl-L-serine:hydrogen-sulfide 2-amino-2-carboxyethyltransferase (rxn00649): hydrogen sulfide + O-acetyl-L-serine => acetate + L-cysteine [cytoplasm]. Genes: peg.4452 or peg.4732 or peg.4852
- Phosphoenolpyruvate:D-erythrose-4-phosphate C-(1-carboxyvinyl)transferase (phosphate hydrolysing, 2-carboxy-2-oxoethyl-forming) (rxn01332): D-erythrose 4-phosphate + phosphoenolpyruvate + H2O => 7-phospho-2-dehydro-3-deoxy-D-arabino-heptonate + phosphate [cytoplasm]. Genes: peg.1279 or peg.4864 or peg.5638
- GPPSYN-RXN (rxn01213): dimethylallyl diphosphate + isopentenyl diphosphate => (2E)-geranyl diphosphate + diphosphate [cytoplasm]. Genes: peg.5582

Group: Transferases: transferring alkyl or aryl groups, other than methyl groups (EC 2.5)
